Organism: Muricoccus roseus. Proteins placed by automatic annotation (unreviewed entries).

Sub-pathway: UDP-alpha-D-glucuronate from UDP-alpha-D-glucose
Step 1 of 1: UDP-glucose 6-dehydrogenase (EC 1.1.1.22). Genes: SAMN02745194_01971 (A0A1M6H8H2)
  UDP-alpha-D-glucose + 2 NAD(+) + H2O = UDP-alpha-D-glucuronate + 2 NADH + 3 H(+) [RHEA:23596]

Pathway: UDP-alpha-D-glucuronate biosynthesis (nucleotide-sugar biosynthesis) in Muricoccus roseus.
